Solute transport > carrier-mediated transport > MFS superfamily > OCT family
Zea mays, MapMan bin assignment (PLAZA 5.0)

Identifier: 24.2.2.3
Parent bin: Solute transport > carrier-mediated transport > MFS superfamily
Child terms with annotated genes: Solute transport > carrier-mediated transport > MFS superfamily > OCT family > nicotinate transporter (NiaP) (6); Solute transport > carrier-mediated transport > MFS superfamily > OCT family > organic cation transporter (OCT) (4)

Solute transport > carrier-mediated transport > MFS superfamily > OCT family > nicotinate transporter (NiaP) (6):
- LOC100125647 (major facilitator superfamily protein)
- LOC100193898 (Organic cation/carnitine transporter 7)
- LOC100281528 (synaptic vesicle 2-related protein)
- LOC100285436 (synaptic vesicle 2-related protein)
- LOC100381982 (Organic cation/carnitine transporter 7)
- LOC103647653 (organic cation/carnitine transporter 7)

Solute transport > carrier-mediated transport > MFS superfamily > OCT family > organic cation transporter (OCT) (4):
LOC100382090 Zm00001eb431560 LOC100281490 LOC103640264
